One subsystem of EMBL GEMs Paenibacillus harenae DSM 16969, a genome-scale metabolic model of Paenibacillus harenae DSM 16969: 20 reactions and 18 genes.
The model file names no subsystems; reactions are grouped by the subsystem or pathway that their identifiers have in BiGG, VMH, KEGG or MetaCyc, so a group may be only a fragment of its pathway.

- L-Arginine + H2O => Urea + L Ornithine in the cytosol. Arginase (EC 3.5.3.1), encoded by WP_036720738.1.
- Carbamoyl phosphate + L Ornithine <=> L-Citrulline + H+ + Phosphate in the cytosol. Ornithine carbamoyltransferase (EC 2.1.3.3), encoded by WP_028608222.1.
- 2-Oxoglutarate + L Ornithine => L-Glutamate + L-Glutamate 5-semialdehyde in the cytosol. Ornithine transaminase (EC 2.6.1.13), encoded by WP_029192813.1.
- L-Glutamate + 3-(Imidazol-4-yl)-2-oxopropyl phosphate => 2-Oxoglutarate + H+ + L-Histidinol phosphate in the cytosol. Histidinol phosphate transaminase (EC 2.6.1.9), encoded by WP_028609170.1 or WP_028610543.1.
- N2-Acetyl-L-ornithine + L-Glutamate <=> N-Acetyl-L-glutamate + L Ornithine in the cytosol. Ornithine transacetylase (EC 2.3.1.35), encoded by WP_028608225.1.
- (R)-2,3-Dihydroxy-3-methylpentanoate => H2O + R 2 Oxo 3 methylpentanoate in the cytosol. Dihydroxy acid dehydratase  2 3 dihydroxy 3 methylpentanoate, encoded by WP_028611766.1.
- H2O + L-Isoleucine + NAD+ <=> H+ + NADH + Ammonium + R 2 Oxo 3 methylpentanoate in the cytosol. Isoleucine dehydrogenase (EC 1.4.1.20, 1.4.1.9), encoded by WP_028611367.1.
- 2,3-diketo-5-methylthio-1-phosphopentane <=> H+ + 2 hydroxy 3 keto 5 methylthiopentenyl 1 phosphate in the cytosol. 2 3 diketo 5 methylthiopentyl 1 phosphate enolase (EC 3.1.3.77, 5.3.2.5), encoded by WP_028610582.1.
- H2O + 2 hydroxy 3 keto 5 methylthiopentenyl 1 phosphate => H+ + Phosphate + 1 2 dihydroxy 3 keto 5 methylthiopentene in the cytosol. 2 hydroxy 3 keto 5 methylthiopentenyl 1 phosphate phophatase, encoded by WP_028610581.1.
- NAD+ + 3-Hydroxy-2-methylpropanoate => H+ + NADH + 2R 2 Methyl 3 oxopropanoate in the cytosol. 3 hydroxyisobutyrate dehydrogenase, encoded by WP_028612556.1.
- L-Glutamine + 5-[(5-phospho-1-deoxyribulos-1-ylamino)methylideneamino]-1-(5-phosphoribosyl)imidazole-4-carboxamide => 5-Amino-1-(5-Phospho-D-ribosyl)imidazole-4-carboxamide + D-erythro-1-(Imidazol-4-yl)glycerol 3-phosphate + L-Glutamate + 2 H+ in the cytosol. Imidazole glycerol 3 phosphate synthase (EC 2.4.2.-, 4.1.3.-, 4.3.2.), encoded by WP_028609171.1.
- D-erythro-1-(Imidazol-4-yl)glycerol 3-phosphate + H+ => H2O + 3-(Imidazol-4-yl)-2-oxopropyl phosphate in the cytosol. Imidazoleglycerol phosphate dehydratase (EC 4.2.1.19), encoded by WP_028609169.1.
- CoA + NAD+ + S Methylmalonate semialdehyde => CO2 + NADH + Propanoyl-CoA in the cytosol. Methylmalonate semialdehyde dehydrogenase  acylating, encoded by WP_029192834.1.
- H+ + H2O + 1-(5-Phosphoribosyl)-AMP => 1-(5-Phosphoribosyl)-5-[(5-phosphoribosylamino)methylideneamino]imidazole-4-carboxamide in the cytosol. Phosphoribosyl AMP cyclohydrolase (EC 3.5.4.19), encoded by WP_028609172.1.
- H2O + S-Ribosyl-L-homocysteine => L-Homocysteine + D-Ribose in the cytosol. 5 deoxyribos 5 ylhomocysteinase (EC 4.4.1.21), no gene assigned.
- O-Succinyl-L-homoserine + Methanethiol => H+ + L-Methionine + Succinate in the cytosol. O succinylhomoserine lyase  methanethiol (EC 4.2.99.9), encoded by WP_029192155.1.
- Hydrogen peroxide + L-Methionine => H2O + L Methionine S oxide in the cytosol. L methionine S oxide reductase  H2O2, encoded by WP_051251359.1.
- Reduced thioredoxin + L Methionine S oxide => H2O + L-Methionine + Oxidized thioredoxin in the cytosol. L methionine S oxide reductase  trdrd (EC 1.8.4.13, 1.8.4.14), encoded by WP_051251359.1.
- L-Cysteine + H2O => H+ + Hydrogen sulfide + Ammonium + Pyruvate in the cytosol. Tryptophanase  L cysteine (EC 4.4.1.1, 4.4.1.28, 4.4.1.8), encoded by WP_029192155.1.
- L-Aspartate + 2-keto-4-methylthiobutyrate => L-Methionine + Oxaloacetate in the cytosol. 2 keto 4 methylthiobutyrate transamination, encoded by WP_028610586.1.

Genes: WP_036720738.1, WP_028611766.1, WP_028610582.1, WP_028612556.1, WP_028610581.1, WP_028609170.1, WP_028610543.1, WP_028609171.1, WP_028609169.1, WP_028611367.1, WP_051251359.1, WP_029192834.1, WP_028608222.1, WP_029192813.1, WP_028608225.1, WP_028609172.1, WP_029192155.1, WP_028610586.1

Subsystem: Amino acids and related molecules